Lysine biosynthesis - Boudabousia tangfeifanii
KEGG pathway avu00300
Organism: Boudabousia tangfeifanii (Prokaryotes > Bacteria > Actinomycetota > Boudabousia)
Genes are placed on KEGG's reference pathway by orthology. The organism may not use every step.
Class: Metabolism > Amino acid metabolism

## Lysine biosynthesis, succinyl-DAP pathway, aspartate => lysine (module M00016, partly present)
(1) L-Aspartate => 4-Phospho-L-aspartate. ATP + L-Aspartate <=> ADP + 4-Phospho-L-aspartate (R00480, EC 2.7.2.4). Catalysed by aspartate kinase: BK816_00660.
(2) 4-Phospho-L-aspartate => L-Aspartate 4-semialdehyde. L-Aspartate 4-semialdehyde + Orthophosphate + NADP+ <=> 4-Phospho-L-aspartate + NADPH + H+ (R02291, EC 1.2.1.11). Catalysed by aspartate-semialdehyde dehydrogenase: BK816_01290.
(3) L-Aspartate 4-semialdehyde => (2S,4S)-4-Hydroxy-2,3,4,5-tetrahydrodipicolinate. L-Aspartate 4-semialdehyde + Pyruvate <=> (2S,4S)-4-Hydroxy-2,3,4,5-tetrahydrodipicolinate + H2O (R10147, EC 4.3.3.7). Catalysed by 4-hydroxy-tetrahydrodipicolinate synthase: BK816_05110, BK816_05845.
(4) (2S,4S)-4-Hydroxy-2,3,4,5-tetrahydrodipicolinate => 2,3,4,5-Tetrahydrodipicolinate. 2,3,4,5-Tetrahydrodipicolinate + NAD+ + H2O <=> (2S,4S)-4-Hydroxy-2,3,4,5-tetrahydrodipicolinate + NADH + H+ (R04198, EC 1.17.1.8). Catalysed by 4-hydroxy-tetrahydrodipicolinate reductase: BK816_05855. Alternatively: 2,3,4,5-Tetrahydrodipicolinate + NADP+ + H2O <=> (2S,4S)-4-Hydroxy-2,3,4,5-tetrahydrodipicolinate + NADPH + H+ (R04199, EC 1.17.1.8). Catalysed by 4-hydroxy-tetrahydrodipicolinate reductase: BK816_05855.
(5) 2,3,4,5-Tetrahydrodipicolinate => N-Succinyl-2-L-amino-6-oxoheptanedioate. Succinyl-CoA + 2,3,4,5-Tetrahydrodipicolinate + H2O <=> CoA + N-Succinyl-2-L-amino-6-oxoheptanedioate (R04365, EC 2.3.1.117). Catalysed by 2,3,4,5-tetrahydropyridine-2,6-dicarboxylate N-succinyltransferase: BK816_03240.
(6) N-Succinyl-2-L-amino-6-oxoheptanedioate <=> N-Succinyl-LL-2,6-diaminoheptanedioate. Reaction R04475. No gene is listed for this step.
(7) N-Succinyl-LL-2,6-diaminoheptanedioate => LL-2,6-Diaminoheptanedioate. N-Succinyl-LL-2,6-diaminoheptanedioate + H2O <=> Succinate + LL-2,6-Diaminoheptanedioate (R02734, EC 3.5.1.18). Catalysed by succinyl-diaminopimelate desuccinylase: BK816_06535.
(8) LL-2,6-Diaminoheptanedioate <=> meso-2,6-Diaminoheptanedioate (R02735, EC 5.1.1.7). Catalysed by diaminopimelate epimerase: BK816_05780.
(9) meso-2,6-Diaminoheptanedioate => L-Lysine. meso-2,6-Diaminoheptanedioate <=> L-Lysine + CO2 (R00451, EC 4.1.1.20). Catalysed by diaminopimelate decarboxylase: BK816_03600.

## Further reactions
  2-Oxoadipate <=> L-2-Aminoadipate. L-2-Aminoadipate + 2-Oxoglutarate <=> 2-Oxoadipate + L-Glutamate (R01939, EC 2.6.1.39). Catalysed by 2-aminoadipate transaminase: BK816_08955.
  meso-2,6-Diaminoheptanedioate => UDP-N-acetylmuramoyl-L-alanyl-gamma-D-glutamyl-meso-2,6-diaminopimelate. ATP + UDP-N-acetylmuramoyl-L-alanyl-D-glutamate + meso-2,6-Diaminoheptanedioate <=> ADP + Orthophosphate + UDP-N-acetylmuramoyl-L-alanyl-gamma-D-glutamyl-meso-2,6-diaminopimelate (R02788, EC 6.3.2.13). Catalysed by UDP-N-acetylmuramoyl-L-alanyl-D-glutamate--2,6-diaminopimelate ligase: BK816_05690.
  UDP-N-acetylmuramoyl-L-alanyl-gamma-D-glutamyl-meso-2,6-diaminopimelate => UDP-N-acetylmuramoyl-L-alanyl-D-glutamyl-6-carboxy-L-lysyl-D-alanyl-D-alanine. ATP + UDP-N-acetylmuramoyl-L-alanyl-gamma-D-glutamyl-meso-2,6-diaminopimelate + D-Alanyl-D-alanine <=> ADP + Orthophosphate + UDP-N-acetylmuramoyl-L-alanyl-D-glutamyl-6-carboxy-L-lysyl-D-alanyl-D-alanine (R04617, EC 6.3.2.10). Catalysed by UDP-N-acetylmuramoyl-tripeptide--D-alanyl-D-alanine ligase: BK816_05685.
  L-Homoserine <=> L-Aspartate 4-semialdehyde. L-Homoserine + NAD+ <=> L-Aspartate 4-semialdehyde + NADH + H+ (R01773, EC 1.1.1.3). Catalysed by homoserine dehydrogenase: BK816_00665.
  L-Homoserine <=> L-Aspartate 4-semialdehyde. L-Homoserine + NADP+ <=> L-Aspartate 4-semialdehyde + NADPH + H+ (R01775, EC 1.1.1.3). Catalysed by homoserine dehydrogenase: BK816_00665.
